A KEGG organism pathway
Organism: Flavobacterium ammoniigenes (Prokaryotes > Bacteria > Bacteroidota > Flavobacterium)
The steps and any description are KEGG's general ones. This genome's genes are matched to them by orthology.

Reactions
  Ammonia => L-Glutamine. ATP + L-Glutamate + Ammonia <=> ADP + Orthophosphate + L-Glutamine (R00253, EC 6.3.1.2). Catalysed by glutamine synthetase: glnA (GENT5_19570), glnII (GENT5_19580).
  L-Glutamate <=> Ammonia. L-Glutamate + NADP+ + H2O <=> 2-Oxoglutarate + Ammonia + NADPH + H+ (R00248, EC 1.4.1.13, 1.4.1.4). Catalysed by glutamate dehydrogenase (NADP+): gdhA (GENT5_06690); glutamate synthase (NADPH) large chain: GENT5_18570; glutamate synthase (NADPH) small chain: gltD (GENT5_18580).
  L-Glutamine => L-Glutamate. 2 L-Glutamate + NADP+ <=> L-Glutamine + 2-Oxoglutarate + NADPH + H+ (R00114, EC 1.4.1.13). Catalysed by glutamate synthase (NADPH) large chain: GENT5_18570; glutamate synthase (NADPH) small chain: gltD.
  CO2 => HCO3-. HCO3- + H+ <=> CO2 + H2O (R10092, EC 4.2.1.1). Catalysed by carbonic anhydrase: cynT (GENT5_02920).

Name of this pathway: Nitrogen metabolism - Flavobacterium ammoniigenes
KEGG pathway fan00910
Class: Metabolism > Energy metabolism
